Solute transport > carrier-mediated transport > APC superfamily > APC family
Trifolium pratense, MapMan bin assignment (PLAZA 5.0)

Identifier: 24.2.3.5
Parent bin: Solute transport > carrier-mediated transport > APC superfamily
Child terms with annotated genes: Solute transport > carrier-mediated transport > APC superfamily > APC family > amino acid transporter (LAT) (7); Solute transport > carrier-mediated transport > APC superfamily > APC family > cationic amino acid transporter (CAT) (12); Solute transport > carrier-mediated transport > APC superfamily > APC family > gamma-aminobutyric acid transporter (GABP) (4)

Solute transport > carrier-mediated transport > APC superfamily > APC family > amino acid transporter (LAT) (7):
- TPR.G8473
- TPR.G24355
- TPR.G17245
- TPR.G8298
- TPR.G17776
- TPR.G37814
- TPR.G8323

Solute transport > carrier-mediated transport > APC superfamily > APC family > cationic amino acid transporter (CAT) (12):
TPR.G16477, TPR.G36921, TPR.G34793, TPR.G35637, TPR.G12285, TPR.G34792, TPR.G29695, TPR.G25761, TPR.G10994, TPR.G26275, TPR.G6295, TPR.G29689

Solute transport > carrier-mediated transport > APC superfamily > APC family > gamma-aminobutyric acid transporter (GABP) (4):
TPR.G33590 TPR.G40531 TPR.G4829 TPR.G4881
